EMBL GEMs Pasteurella skyensis DSM 24204: Transport, Outer Membrane
Organism: Pasteurella skyensis DSM 24204
25 reactions and 3 genes.
The model file names no subsystems; reactions are grouped by the subsystem or pathway that their identifiers have in BiGG, VMH, KEGG or MetaCyc, so a group may be only a fragment of its pathway.

reaction | equation | compartment | EC | gene rule | PMID
Arsenate transporter (extracellular to periplasm) | Arsenate [extracellular space] ⇌ Arsenate [periplasm] | several | - | A6B44_RS06970 | -
Deoxyadenosine transport via diffusion (extracellular to periplasm) | Deoxyadenosine [extracellular space] ⇌ Deoxyadenosine [periplasm] | several | - | - | -
Deoxycytidine transport via diffusion (extracellular to periplasm) | Deoxycytidine [extracellular space] ⇌ Deoxycytidine [periplasm] | several | - | - | -
Fatty acid (dodecanoate) transport via facilitated irreversible diffusion (extracellular to periplasm) | Dodecanoate (n-C12:0) [extracellular space] → Dodecanoate (n-C12:0) [periplasm] | several | - | A6B44_RS07345 | -
Deoxyuridine transport via diffusion (extracellular to periplasm) | Deoxyuridine [extracellular space] ⇌ Deoxyuridine [periplasm] | several | - | - | -
Ferrichrome transport via ton system (extracellular) | Ferrichrome [extracellular space] + H+ [periplasm] → H+ [cytosol] + Ferrichrome [periplasm] | several | - | - | -
Fe-enterobactin transport via ton system (extracellular) | Fe-enterobactin [extracellular space] + H+ [periplasm] → H+ [cytosol] + Fe-enterobactin [periplasm] | several | - | - | -
Guanine transport via diffusion (extracellular to periplasm) | Guanine [extracellular space] ⇌ Guanine [periplasm] | several | - | A6B44_RS06970 | -
Hexadecanoate transport via facilitated irreversible diffusion (extracellular to periplasm) | Hexadecanoate (n-C16:0) [extracellular space] → Hexadecanoate (n-C16:0) [periplasm] | several | - | A6B44_RS07345 | -
Hexadecenoate transport via facilitated irreversible diffusion (extracellular to periplasm) | Hexadecenoate (n-C16:1) [extracellular space] → Hexadecenoate (n-C16:1) [periplasm] | several | - | A6B44_RS07345 | -
4-hydroxyphenylacetate transport via diffusion (extracellular to periplasm) | 4-Hydroxyphenylacetate [extracellular space] ⇌ 4-Hydroxyphenylacetate [periplasm] | several | - | mak | -
Inosine transport via diffusion (extracellular to periplasm) | Inosine [extracellular space] ⇌ Inosine [periplasm] | several | - | - | -
Maltohexaose transport via diffusion (extracellular to periplasm) irreversible | Maltohexaose [extracellular space] → Maltohexaose [periplasm] | several | - | - | -
MaltopentaoseMaltotriose transport via diffusion (extracellular to periplasm) irreversible | Maltopentaose [extracellular space] → Maltopentaose [periplasm] | several | - | - | -
MaltoseMaltotriose transport via diffusion (extracellular to periplasm) irreversible | Maltose [extracellular space] → Maltose [periplasm] | several | - | - | -
Maltotriose transport via diffusion (extracellular to periplasm) irreversible | Maltotriose [extracellular space] → Maltotriose [periplasm] | several | - | - | -
MaltotetraoseMaltotriose transport via diffusion (extracellular to periplasm) irreversible | Maltotetraose [extracellular space] → Maltotetraose [periplasm] | several | - | - | -
Octadecanoate transport via facilitated irreversible diffusion (extracellular to periplasm) | Octadecanoate (n-C18:0) [extracellular space] → Octadecanoate (n-C18:0) [periplasm] | several | - | A6B44_RS07345 | -
Octadecenoate (n-C18:1) transport via facilitated irreversible diffusion (extracellular to periplasm) | Octadecenoate (n-C18:1) [extracellular space] → Octadecenoate (n-C18:1) [periplasm] | several | - | A6B44_RS07345 | -
Protoheme transport irreversible out via diffusion (periplasm to extracellular) | Protoheme [periplasm] → Protoheme [extracellular space] | several | - | - | -
Salmochelin S4 Fe III transport via ton system extracellular | H+ [periplasm] + Salmochelin-S4-Fe-III [extracellular space] → H+ [cytosol] + Salmochelin-S4-Fe-III [periplasm] | several | - | - | -
Toluene  outer membrane porin transport | Toluene [extracellular space] ⇌ Toluene [periplasm] | several | - | A6B44_RS06970 | -
Tetradecanoate transport via facilitated irreversible diffusion (extracellular to periplasm) | Tetradecanoate (n-C14:0) [extracellular space] → Tetradecanoate (n-C14:0) [periplasm] | several | - | A6B44_RS07345 | -
Tetradecenoate transport via facilitated irreversible diffusion (extracellular to periplasm) | Tetradecenoate (n-C14:1) [extracellular space] → Tetradecenoate (n-C14:1) [periplasm] | several | - | A6B44_RS07345 | -
Uridine transport via diffusion (extracellular to periplasm) | Uridine [extracellular space] ⇌ Uridine [periplasm] | several | - | - | -

Genes: A6B44_RS06970, A6B44_RS07345, mak